XMP biosynthesis via de novo pathway in Pseudotamlana carrageenivorans

Class: Purine metabolism. Proteins placed by automatic annotation (unreviewed entries).

Sub-pathway: XMP from IMP
Step 1 of 1: IMP dehydrogenase (EC 1.1.1.205). Genes: guaB (C1A40_00590, A0A2I7SDV8)
  IMP + NAD(+) + H2O = XMP + NADH + H(+) [RHEA:11708]
